Subunit: IFI35
Organism: Homo sapiens

Predicted complexes listed under this subunit:
IFI35, WDR81 [hu.MAP3]
IFI35, WFDC2, WDR81 [hu.MAP3]
SLC66A1LP, IFI35, PIK3R6, TRIM72, ASRGL1 [hu.MAP3]